LPS core biosynthesis in Paraburkholderia rhizosphaerae

Class: Bacterial outer membrane biogenesis. Proteins placed by automatic annotation (unreviewed entries).

Member: lipid IVA 3-deoxy-D-manno-octulosonic acid transferase (EC 2.4.99.12). Genes: BX592_116128 (A0A4R8LK45)
  lipid IVA (E. coli) + CMP-3-deoxy-beta-D-manno-octulosonate = alpha-Kdo-(2->6)-lipid IVA (E. coli) + CMP + H(+) [RHEA:28066]
